Lipopolysaccharide biosynthesis in Sphingobacterium detergens

Class: Bacterial outer membrane biogenesis. Proteins placed by automatic annotation (unreviewed entries).

Member: 3-deoxy-8-phosphooctulonate synthase (EC 2.5.1.55). Genes: DFQ12_1194 (A0A420BI36)
  D-arabinose 5-phosphate + phosphoenolpyruvate + H2O = 3-deoxy-alpha-D-manno-2-octulosonate-8-phosphate + phosphate [RHEA:14053]
